# Monobactam biosynthesis - Rouxiella badensis subsp. acadiensis
KEGG pathway rbad00261
Organism: Rouxiella badensis subsp. acadiensis (Prokaryotes > Bacteria > Enterobacteria > Rouxiella)
Projected from a reference pathway through KEGG orthologs, so not all of it need apply to this organism.
Class: Metabolism > Biosynthesis of other secondary metabolites

## Reactions
* L-4-Hydroxyphenylglycine + L-Arginine + L-Serine => Nocardicin G. 5 ATP + 3 L-4-Hydroxyphenylglycine + L-Arginine + L-Serine + H2O <=> 5 AMP + 5 Diphosphate + Nocardicin G + L-4-Hydroxyphenylglycyl-L-arginine (R10880). Catalysed by MbtH protein: H2866_06285.
* L-Aspartate => 4-Phospho-L-aspartate. ATP + L-Aspartate <=> ADP + 4-Phospho-L-aspartate (R00480, EC 2.7.2.4). Catalysed by aspartate kinase: lysC (H2866_09625); bifunctional aspartokinase / homoserine dehydrogenase 1: thrA (H2866_10850); bifunctional aspartokinase / homoserine dehydrogenase 2: H2866_08670.
* Sulfate => Adenylyl sulfate. ATP + Sulfate <=> Diphosphate + Adenylyl sulfate (R00529, EC 2.7.7.4). Catalysed by sulfate adenylyltransferase subunit 1: cysN (H2866_11625); sulfate adenylyltransferase subunit 2: cysD (H2866_11620).
* Pyruvate + L-Aspartate 4-semialdehyde => (2S,4S)-4-Hydroxy-2,3,4,5-tetrahydrodipicolinate. L-Aspartate 4-semialdehyde + Pyruvate <=> (2S,4S)-4-Hydroxy-2,3,4,5-tetrahydrodipicolinate + H2O (R10147, EC 4.3.3.7). Catalysed by 4-hydroxy-tetrahydrodipicolinate synthase: dapA (H2866_02355), H2866_06960, dapA (H2866_16190).
* (2S,4S)-4-Hydroxy-2,3,4,5-tetrahydrodipicolinate => 2,3,4,5-Tetrahydrodipicolinate. 2,3,4,5-Tetrahydrodipicolinate + NAD+ + H2O <=> (2S,4S)-4-Hydroxy-2,3,4,5-tetrahydrodipicolinate + NADH + H+ (R04198, EC 1.17.1.8). Catalysed by 4-hydroxy-tetrahydrodipicolinate reductase: dapB (H2866_10950).
* (2S,4S)-4-Hydroxy-2,3,4,5-tetrahydrodipicolinate => 2,3,4,5-Tetrahydrodipicolinate. 2,3,4,5-Tetrahydrodipicolinate + NADP+ + H2O <=> (2S,4S)-4-Hydroxy-2,3,4,5-tetrahydrodipicolinate + NADPH + H+ (R04199, EC 1.17.1.8). Catalysed by 4-hydroxy-tetrahydrodipicolinate reductase: dapB.
* L-Tyrosine + 4-Hydroxyphenylglyoxylate => L-4-Hydroxyphenylglycine + 3-(4-Hydroxyphenyl)pyruvate. 4-Hydroxyphenylglyoxylate + L-Tyrosine <=> L-4-Hydroxyphenylglycine + 3-(4-Hydroxyphenyl)pyruvate (R06626, EC 2.6.1.103). Catalysed by (S)-3,5-dihydroxyphenylglycine transaminase: H2866_19100.

## Other genes on the map
* asd (H2866_07010): aspartate-semialdehyde dehydrogenase [K00133; EC 1.2.1.11]
